RNA biosynthesis > transcriptional regulation > GRF-GIF transcription factor complex
Eucalyptus grandis, MapMan bin assignment (PLAZA 5.0)

Identifier: 15.5.50
Parent bin: RNA biosynthesis > transcriptional regulation
Child terms with annotated genes: RNA biosynthesis > transcriptional regulation > GRF-GIF transcription factor complex > component GRF (7); RNA biosynthesis > transcriptional regulation > GRF-GIF transcription factor complex > cofactor component GIF (3)

RNA biosynthesis > transcriptional regulation > GRF-GIF transcription factor complex > component GRF (7):
LOC104436427 LOC104437386 LOC104438336 LOC104441608 LOC104442361 LOC104447797 LOC104450995

RNA biosynthesis > transcriptional regulation > GRF-GIF transcription factor complex > cofactor component GIF (3):
- Eucgr.L00737
- LOC104415386 (GRF1-interacting factor 1)
- LOC104432520 (GRF1-interacting factor 1)
